Pathway: Glyoxylate and dicarboxylate metabolism - Mycobacterium kiyosense
KEGG pathway mky00630
Organism: Mycobacterium kiyosense (Prokaryotes > Bacteria > Actinomycetota > Mycobacterium)
The steps and any description are KEGG's general ones. This genome's genes are matched to them by orthology.
Class: Metabolism > Carbohydrate metabolism

[Glyoxylate cycle (module M00012, complete in this genome)]
(1) Acetyl-CoA + Oxaloacetate <=> Citrate. Citrate + CoA <=> Acetyl-CoA + H2O + Oxaloacetate (R00351, EC 2.3.3.1). Catalysed by citrate synthase: IWGMT90018_49620, gltA2 (IWGMT90018_53220), citA (IWGMT90018_53300).
(2) Citrate <=> cis-Aconitate. Citrate <=> cis-Aconitate + H2O (R01325, EC 4.2.1.3). Catalysed by aconitate hydratase: acn (IWGMT90018_34950).
(3) cis-Aconitate <=> Isocitrate. Isocitrate <=> cis-Aconitate + H2O (R01900, EC 4.2.1.3). Catalysed by aconitate hydratase: acn.
(4) Isocitrate => Glyoxylate. Isocitrate <=> Succinate + Glyoxylate (R00479, EC 4.1.3.1). Catalysed by isocitrate/methylisocitrate lyase: aceA_1 (IWGMT90018_07960), aceA_2 (IWGMT90018_29130).
(5) Acetyl-CoA + Glyoxylate <=> (S)-Malate. (S)-Malate + CoA <=> Acetyl-CoA + H2O + Glyoxylate (R00472, EC 2.3.3.9). Catalysed by malate synthase: glcB (IWGMT90018_30120).
(6) (S)-Malate <=> Oxaloacetate. (S)-Malate + NAD+ <=> Oxaloacetate + NADH + H+ (R00342, EC 1.1.1.37). Catalysed by malate dehydrogenase: mdh (IWGMT90018_48180).

[Propanoyl-CoA metabolism, propanoyl-CoA => succinyl-CoA (module M00741, complete in this genome)]
(1) Propanoyl-CoA => (S)-Methylmalonyl-CoA. ATP + Propanoyl-CoA + HCO3- <=> ADP + Orthophosphate + (S)-Methylmalonyl-CoA (R01859, EC 6.4.1.3). Catalysed by acetyl-CoA/propionyl-CoA/long-chain acyl-CoA carboxylase, biotin carboxylase, biotin carboxyl carrier protein: IWGMT90018_12890; acetyl-CoA/propionyl-CoA carboxylase carboxyl transferase subunit: accD6 (IWGMT90018_24100); acyl-CoA carboxylase epsilon subunit: IWGMT90018_12930.
(2) (S)-Methylmalonyl-CoA => (R)-Methylmalonyl-CoA. (R)-Methylmalonyl-CoA <=> (S)-Methylmalonyl-CoA (R02765, EC 5.1.99.1). Catalysed by methylmalonyl-CoA/ethylmalonyl-CoA epimerase: IWGMT90018_42530.
(3) (R)-Methylmalonyl-CoA <=> Succinyl-CoA (R00833, EC 5.4.99.2). Catalysed by methylmalonyl-CoA mutase: mutB (IWGMT90018_34720), mutA (IWGMT90018_34730); methylmalonyl-CoA mutase, N-terminal domain: IWGMT90018_55200; methylmalonyl-CoA mutase, C-terminal domain: IWGMT90018_55190.

[Further reactions]
  Acetyl-CoA => Acetoacetyl-CoA. 2 Acetyl-CoA <=> CoA + Acetoacetyl-CoA (R00238, EC 2.3.1.9). Catalysed by acetyl-CoA C-acetyltransferase: ltp3 (IWGMT90018_56820), IWGMT90018_57190, fadA6 (IWGMT90018_57320), fadA2 (IWGMT90018_05220), IWGMT90018_29860, IWGMT90018_42220, fadA4 (IWGMT90018_42520), atoB_1 (IWGMT90018_43630), IWGMT90018_47330, IWGMT90018_47350, fadA3 (IWGMT90018_50610), IWGMT90018_52410, atoB_2 (IWGMT90018_52900), IWGMT90018_53020, fadA (IWGMT90018_53640), IWGMT90018_09360, IWGMT90018_41950.
  (2S)-Ethylmalonyl-CoA <=> (2R)-Ethylmalonyl-CoA (R09979, EC 5.1.99.1). Catalysed by methylmalonyl-CoA/ethylmalonyl-CoA epimerase: IWGMT90018_42530.
  2-Phosphoglycolate => Glycolate. 2-Phosphoglycolate + H2O <=> Glycolate + Orthophosphate (R01334, EC 3.1.3.18). Catalysed by phosphoglycolate phosphatase: IWGMT90018_24460.
  Glycolate + Oxygen <=> Glyoxylate + Hydrogen peroxide (R00475, EC 1.1.3.15). Catalysed by glycolate dehydrogenase FAD-linked subunit: IWGMT90018_23480, IWGMT90018_47970.
  Hydrogen peroxide => Oxygen. 2 Hydrogen peroxide <=> Oxygen + 2 H2O (R00009, EC 1.11.1.6). Catalysed by catalase: IWGMT90018_54760, katA (IWGMT90018_59460).
  Glycine => L-Serine. 5,10-Methylenetetrahydrofolate + Glycine + H2O <=> Tetrahydrofolate + L-Serine (R00945, EC 2.1.2.1). Catalysed by glycine hydroxymethyltransferase: glyA (IWGMT90018_16660), glyA1 (IWGMT90018_50340).
  Glycine => Ammonia. Glycine + Tetrahydrofolate + NAD+ <=> 5,10-Methylenetetrahydrofolate + Ammonia + CO2 + NADH + H+ (R01221, EC 1.4.1.27). Catalysed by glycine cleavage system P protein (glycine dehydrogenase): gcvP (IWGMT90018_30150); dihydrolipoyl dehydrogenase: lpdC (IWGMT90018_07890); glycine cleavage system T protein (aminomethyltransferase): IWGMT90018_24730; glycine cleavage system H protein: gcvH (IWGMT90018_30200).
  Formate <=> CO2. Formate + NAD+ <=> H+ + CO2 + NADH (R00519, EC 1.17.1.9). Catalysed by formate dehydrogenase: IWGMT90018_05130; formate dehydrogenase major subunit: IWGMT90018_02120, IWGMT90018_02130; formate dehydrogenase iron-sulfur subunit: IWGMT90018_02140.
  Oxalyl-CoA => Formyl-CoA. Oxalyl-CoA <=> Formyl-CoA + CO2 (R01908, EC 4.1.1.8). Catalysed by oxalyl-CoA decarboxylase: oxcA (IWGMT90018_03230).
  2-Oxoglutarate + Glyoxylate => 2-Hydroxy-3-oxoadipate. 2-Hydroxy-3-oxoadipate + CO2 <=> 2-Oxoglutarate + Glyoxylate (R00474, EC 2.2.1.5). Catalysed by multifunctional 2-oxoglutarate metabolism enzyme: IWGMT90018_48130.
  Glycolate => Glyoxylate. Glycolate + Acceptor <=> Glyoxylate + Reduced acceptor (R00476, EC 1.1.99.14). Catalysed by glycolate dehydrogenase FAD-linked subunit: IWGMT90018_23480, IWGMT90018_47970.
  L-Glutamate => L-Glutamine. ATP + L-Glutamate + Ammonia <=> ADP + Orthophosphate + L-Glutamine (R00253, EC 6.3.1.2). Catalysed by glutamine synthetase: glnA1_1 (IWGMT90018_16890), glnA2 (IWGMT90018_24560), glnA1_2 (IWGMT90018_24600), glnA3 (IWGMT90018_29660), IWGMT90018_31600, glnA4 (IWGMT90018_39730).
  D-Glycerate => 2-Phospho-D-glycerate. D-Glycerate + ATP <=> 2-Phospho-D-glycerate + ADP (R08572, EC 2.7.1.165). Catalysed by glycerate 2-kinase: IWGMT90018_24810.
  Acetate => Acetyl-CoA. ATP + Acetate + CoA <=> AMP + Diphosphate + Acetyl-CoA (R00235, EC 6.2.1.1). Catalysed by acetyl-CoA synthetase: acsA (IWGMT90018_58700).

[Compounds on the reference map, across all species]
Oxygen; CO2; Ammonia; Pyruvate; Acetyl-CoA; L-Glutamate; 2-Oxoglutarate; Hydrogen peroxide; Acetate; Oxaloacetate; Glycine; Succinate; Glyoxylate; Formate; L-Glutamine; L-Serine; Succinyl-CoA; Propanoyl-CoA; Glycerone phosphate; Butanoyl-CoA; (S)-Malate; Citrate; Glycolate; Hydroxypyruvate; 3-Phospho-D-glycerate; Oxalate; D-Glycerate; Glycolaldehyde; Isocitrate; Oxalyl-CoA; Acetoacetyl-CoA; cis-Aconitate; meso-Tartaric acid; 2-Phospho-D-glycerate; (S)-Methylmalonyl-CoA; Formyl-CoA; Crotonoyl-CoA; Pentanoyl-CoA; (R,R)-Tartaric acid; Dihydroxyfumarate; 2-Phosphoglycolate; 4-Hydroxy-2-oxoglutarate; 2-Hydroxy-3-oxopropanoate; D-Ribulose 1,5-bisphosphate; (R)-Methylmalonyl-CoA; Ethylene glycol; Mesaconate; 3-Ethylmalate; 3-Oxalomalate; 3-Propylmalate; Formyl phosphate; 2-Hydroxy-3-oxoadipate; 2-Hydroxy-3-oxosuccinate; trans-2,3-Epoxysuccinate; (R)-3-Hydroxybutanoyl-CoA; L-threo-3-Methylaspartate; L-Malyl-CoA; L-erythro-3-Methylmalyl-CoA; 2-Methylfumaryl-CoA; N-Formylderivatives; (2S)-Ethylmalonyl-CoA; (2S)-Methylsuccinyl-CoA; (2R)-Ethylmalonyl-CoA; D-Ribulose 1-phosphate

[Modules complete in this genome]
  Glyoxylate cycle (M00012)
  Propanoyl-CoA metabolism, propanoyl-CoA => succinyl-CoA (M00741)
  Glycine cleavage system (M00621)

[Related pathways]
  Glycolysis / Gluconeogenesis; Citrate cycle (TCA cycle); Pentose phosphate pathway; Ascorbate and aldarate metabolism; Fatty acid degradation; Purine metabolism; Alanine, aspartate and glutamate metabolism; Glycine, serine and threonine metabolism; Pyruvate metabolism; Carbon fixation by Calvin cycle; Vitamin B6 metabolism; Nitrogen metabolism
